L-leucine degradation in Ichthyophthirius multifiliis

Class: Amino-acid degradation. Proteins placed by automatic annotation (unreviewed entries).

Sub-pathway: (S)-3-hydroxy-3-methylglutaryl-CoA from 3-isovaleryl-CoA
Step 2 of 3: methylcrotonoyl-CoA carboxylase (EC 6.4.1.4). Genes: IMG5_122690 (G0QVB8)
  3-methylbut-2-enoyl-CoA + hydrogencarbonate + ATP = 3-methyl-(2E)-glutaconyl-CoA + ADP + phosphate + H(+) [RHEA:13589]
